A KEGG organism pathway
Organism: Collimonas fungivorans (Prokaryotes > Bacteria > Betaproteobacteria > Collimonas)
Genes are placed on KEGG's reference pathway by orthology. The organism may not use every step.

## Reactions
  2-Hydroxy-2,4-pentadienoate => 4-Hydroxy-2-oxopentanoate. 2-Hydroxy-2,4-pentadienoate + H2O <=> 4-Hydroxy-2-oxopentanoate (R02601, EC 4.2.1.80). Catalysed by 2-keto-4-pentenoate hydratase: CFU_0048, mhpD (CFU_0712).
  2-Hydroxymuconate <=> gamma-Oxalocrotonate (R03966, EC 5.3.2.6). Catalysed by 4-oxalocrotonate tautomerase: CFU_3189, CFU_4133, small molecule metabolism (CFU_3452), dmpI (CFU_0092).

This pathway is Dioxin degradation - Collimonas fungivorans.
KEGG pathway cfu00621
Class: Metabolism > Xenobiotics biodegradation and metabolism

Dioxins and dioxin-like compounds, including PCDDs, PCDFs and PCBs, are persistent organic pollutants (POPs) that are resistant to environmental degradation. However, POPs can be degraded by certain microorganisms with acquisition of a novel set of enzymes, such as biphenyl degradation by Paraburkholderia xenovorans LB400 involving four novel enzymes encoded in operon-like structures. DDT, another POP, and carbazol are also known to be degraded in similar pathways.
